LPS lipid A biosynthesis in Chryseobacterium limigenitum

Class: Bacterial outer membrane biogenesis. Proteins placed by automatic annotation (unreviewed entries).

Member: UDP-3-O-(3-hydroxymyristoyl)glucosamine N-acyltransferase (EC 2.3.1.191). Genes: lpxD (SAMN05216324_103164, A0A1K2IIG3)
  a UDP-3-O-[(3R)-3-hydroxyacyl]-alpha-D-glucosamine + a (3R)-hydroxyacyl-[ACP] = a UDP-2-N,3-O-bis[(3R)-3-hydroxyacyl]-alpha-D-glucosamine + holo-[ACP] + H(+) [RHEA:53836]
